One subsystem of EMBL GEMs Gracilimonas tropica DSM 19535, a genome-scale metabolic model of Gracilimonas tropica DSM 19535: 5 reactions and 3 genes.
The model file names no subsystems; reactions are grouped by the subsystem or pathway that their identifiers have in BiGG, VMH, KEGG or MetaCyc, so a group may be only a fragment of its pathway.

reaction | equation | compartment | EC | gene rule | PMID
3-hydroxyacyl-CoA dehydratase (3-hydroxyisobutyryl-CoA) (mitochondria) | H2O + 2-Methylprop-2-enoyl-CoA → (S)-3-Hydroxyisobutyryl-CoA | cytosol | 4.2.1.17 | - | -
2 Methylprop 2 enoyl CoA  2 Methylbut 2 enoyl CoA | H2O + Trans-2-Methylbut-2-enoyl-CoA ⇌ (S)-3-Hydroxy-2-methylbutyryl-CoA | cytosol | 4.2.1.17 | WP_020403729.1 | -
3 hydroxyacyl CoA dehydrogenase  2 Methylacetoacetyl CoA | NAD+ + (S)-3-Hydroxy-2-methylbutyryl-CoA ⇌ H+ + NADH + 2-Methyl-3-acetoacetyl-CoA | cytosol | 1.1.1.35 | WP_020404131.1 | -
2-Methylacetyl-CoA thiolase | CoA + 2-Methyl-3-acetoacetyl-CoA → Acetyl-CoA + Propanoyl-CoA | cytosol | 2.3.1.9 | WP_020404132.1 | -
2-oxoisovalerate dehydrogenase (acylating; 3-methyl-2-oxopentanoate) | (S)-3-Methyl-2-oxopentanoate + CoA + NAD+ → CO2 + NADH + 2-Methylbutanoyl-CoA | cytosol | 1.2.1.25 | - | -

Subsystem: Valine, leucine and isoleucine degradation